Organism: Panicum hallii
Source: PhalliiCyc enzyme list, placed on PMN pathways by enzyme name (computationally predicted pathway/genome database)

Reactions in order:
1. a plant soluble heteroglycan + maltose <=> a plant soluble heteroglycan + D-glucopyranose (EC 2.4.1.25)
   no enzyme is linked to this step in the database
2. D-glucopyranose + ATP => D-glucopyranose 6-phosphate + ADP + H+ (EC 2.7.1.1, 2.7.1.2)
   enzyme: hexokinase, encoded by Pahal.5G024200, Pahal.5G176500, Pahal.3G143300, Pahal.6G075900, Pahal.3G208700, Pahal.5G164000, Pahal.3G303300, Pahal.5G504900, Pahal.6G099200
3. D-glucopyranose 6-phosphate <=> α-D-glucopyranose 1-phosphate (EC 5.4.2.2)
   enzyme: phosphoglucomutase, encoded by Pahal.2G115800, Pahal.9G116100, Pahal.4G191600
4. a plant soluble heteroglycan + phosphate => a plant soluble heteroglycan + α-D-glucopyranose 1-phosphate (EC 2.4.1.1)
   no enzyme is linked to this step in the database
   follows step 1
5. α-D-glucopyranose 1-phosphate + UTP + H+ <=> UDP-α-D-glucose + diphosphate (EC 2.7.7.64, 2.7.7.9)
   no enzyme is linked to this step in the database
   follows step 3
6. α-D-glucose 6-phosphate <=> β-D-fructofuranose 6-phosphate (EC 5.3.1.9)
   enzyme: glucose-6-phosphate isomerase, encoded by Pahal.2G294900, Pahal.9G067300
   follows step 2
7. UDP-α-D-glucose + β-D-fructofuranose 6-phosphate => sucrose 6F-phosphate + UDP + H+ (EC 2.4.1.14)
   enzyme: sucrose phosphate synthase, encoded by Pahal.5G042200, Pahal.8G073100, Pahal.4G070200, Pahal.6G124600, Pahal.1G064400
   follows step 5
8. sucrose 6F-phosphate + H2O => sucrose + phosphate (EC 3.1.3.24)
   enzyme: sucrose phosphate phosphatase, encoded by Pahal.3G115900, Pahal.3G116000, Pahal.5G373100

Genes (22): Pahal.5G024200, Pahal.5G176500, Pahal.3G143300, Pahal.6G075900, Pahal.3G208700, Pahal.5G164000, Pahal.3G303300, Pahal.5G504900, Pahal.6G099200, Pahal.2G115800, Pahal.9G116100, Pahal.4G191600, Pahal.2G294900, Pahal.9G067300, Pahal.5G042200, Pahal.8G073100, Pahal.4G070200, Pahal.6G124600, Pahal.1G064400, Pahal.3G115900, Pahal.3G116000, Pahal.5G373100

The pathway described above is: sucrose biosynthesis II

Identifier: PWY-7238
Synonyms: sucrose biosynthesis II (from starch degradation intermediates); sucrose biosynthesis II (plant cytosol)
Pathway class: Sucrose Biosynthesis
Linked pathways: maltose -> TRANS-RXN-239 -> starch degradation II; D-glucopyranose -> starch degradation II -> glucose [in] => glucose [out]
Expected taxonomic range: Viridiplantae
Evidence in the reference record: experimental
References: PMID 16661543, 17080591, 20696445, 14996213, 23393426, 16640603, 16980562

Summary (from the reference record of this pathway):
General Background Sucrose is an important disaccharide in plants and plays a major role in moving carbon through the plant via the phloem from "source" tissues such as photosynthesizing leaves to "sink" tissues such as roots [PMID 23393426]. In the light, triose phosphate, the product of photosynthetic carbon fixation, is transported from the chloroplast into the cytoplasm where it is transformed to hexose phosphate by enzymes of the gluconeogenesis pathway. These hexoses are then used in sucrose biosynthesis. However, as shown in this pathway, sucrose is also produced from the degradation of starch reserves using maltose and β-D-glucopyranose exported from the chloroplast [PMID 23393426]. About This Pathway During starch breakdown in the chloroplast, maltose and β-D-glucopyranose are liberated through a cascade of different enzymatic reactions. maltose can then be transported to the cytosol via MEX1 while β-D-glucopyranose can be transported by pGlcT. In the cytosol, the maltose is used by DPE2 to attach glucosyl units to the poorly defined class of compounds referred to as Soluble HeteroGlycans (SHG). This liberates one glucose directly, but PHS2 can also liberate the deposited glucose from SHG in the form of α-D-glucopyranose 1-phosphate [PMID 16980562, 23393426, 16640603]. This can then be used in a series of reactions shared with the other sucrose biosynthesis pathway. Namely, α-D-glucopyranose 1-phosphate can be converted to UDP-α-D-glucose and then sucrose via a sucrose 6F-phosphate intermediate. Meanwhile, the β-D-glucopyranose derived from starch degradation can be converted to β-D-glucose 6-phosphate vias the activity of cytosolic hexokinase. This product can also then be funneled toward the production of α-D-glucopyranose 1-phosphate via the activity of a phosphoglucomutase. There is another enzyme that can form sucrose - EC 2.4.1.13, sucrose synthase. However, the name of this latter enzyme is misleading, since it has been shown that under most physiological conditions it catalyzes a sucrose cleavage reaction, and is thus involved in sucrose degradation (see sucrose degradation II (sucrose synthase)).
